Purine metabolism in Monodelphis domestica
Subsystem of 13616 (GEMsforTrophicLevels), a genome-scale metabolic model of Monodelphis domestica. It holds 109 reactions and 149 genes.

1. HMR_3998, EC 3.6.1.5, 3.6.1.6
   ADP + H2O -> AMP + H+ + Pi  (cytosol)
   Genes: ENTPD1 or ENTPD6 or ENTPD5 or ENTPD3 or ENSMODG00000016799 or ENSMODG00000017231 or ENTPD2 or CANT1
   Evidence: PMID 11278936

2. HMR_4000, EC 4.6.1.1, 4.6.1.2
   ATP -> cAMP + PPi  (cytosol)
   Genes: (GUCY1A1 and GUCY1B1) or ADCY8 or ADCY2 or ADCY10 or ADCY4 or ENSMODG00000005266 or NPR2 or GUCY2D or ADCY1 or ADCY7 or GUCY1A2 or ADCY3 or ADCY9 or GUCY2C or ADCY5 or ENSMODG00000031689
   Evidence: PMID 10966920, 15659711

3. HMR_4014, EC 3.1.4.17
   cAMP + H2O -> AMP + H+  (cytosol)
   Genes: PDE4B or PDE6G or LOC100012755 or PDE6C or PDE6B or PDE10A or PDE3B or PDE2A or PDE7A or PDE6A or PDE1A or PDE1C or PDE7B or PDE3A or PDE6H or PDE5A or PDE8A or PDE4D or PDE8B or PDE9A or PDE11A or ENSMODG00000044863 or PDE6D
   Evidence: PMID 10441464, 11368177, 14604994, 17324123, 3007144

4. HMR_4002, EC 2.7.4.3
   2 ADP <-> AMP + ATP  (cytosol)
   Genes: AK4 or ENSMODG00000003877 or ENSMODG00000004077 or AK1 or AK8 or AK7 or ENSMODG00000014235 or AK2 or AK9 or AK6 or ENSMODG00000020113 or LOC100011389 or AK3
   Evidence: PMID 16798851, 1969292, 211388, 6182143, 6244157

5. HMR_4004, EC 2.7.4.3
   2 ADP <-> AMP + ATP  (mitochondria)
   Genes: AK4 or ENSMODG00000003877 or ENSMODG00000004077 or AK1 or AK8 or AK7 or ENSMODG00000014235 or AK2 or AK9 or AK6 or ENSMODG00000020113 or LOC100011389 or AK3
   Evidence: PMID 16798851, 1969292, 211388, 6182143, 6244157

6. HMR_4010, EC 3.1.3.5
   AMP + H2O -> adenosine + Pi  (cytosol)
   Genes: NT5M or NT5C or ACP3 or ENSMODG00000014723 or ENSMODG00000018357 or NT5C1B or NT5C3A or NT5C1A or NT5E
   Evidence: PMID 1550832

7. HMR_4012, EC 2.7.1.20, 2.7.1.74
   adenosine + ATP -> ADP + AMP + H+  (cytosol)
   Genes: ADK or DCK
   Evidence: PMID 132087, 3030413, 6315069

8. HMR_4481, EC 3.5.4.4
   adenosine + H2O -> inosine + NH3  (cytosol)
   Genes: ADA or ADA2
   Evidence: PMID 15016824

9. HMR_4574, EC 2.4.2.1
   inosine + Pi <-> hypoxanthine + ribose-1-phosphate  (cytosol)
   Genes: PNP or ENSMODG00000023306 or ENSMODG00000023824 or LOC100011206 or ENSMODG00000025343 or ENSMODG00000037707 or ENSMODG00000038369 or ENSMODG00000043005 or ENSMODG00000044465
   Evidence: PMID 2301, 37803

10. HMR_4418, EC 2.4.2.8
   IMP + PPi <-> hypoxanthine + PRPP  (cytosol)
   Genes: ENSMODG00000015247
   Evidence: PMID 16861950

11. HMR_4519, EC 1.17.1.4
   H2O + hypoxanthine + NAD+ -> H+ + NADH + xanthine  (cytosol)
   Genes: XDH
   Evidence: PMID 2713424, 8248161

12. HMR_4646, EC 1.17.1.4
   H2O + NAD+ + xanthine -> H+ + NADH + urate  (cytosol)
   Genes: XDH
   Evidence: PMID 11246119, 12632927

13. HMR_6602, EC 1.11.1.7
   H2O2 + urate <-> alloxan + 2 H+ + urea  (cytosol)
   Genes: PXDNL or PXDN or ENSMODG00000014744 or EPX
   Evidence: PMID 10600166

14. HMR_6605
   H2O + urate radical <-> hydroxide + urate  (cytosol)
   Evidence: PMID 8325534

15. HMR_6606
   ascorbate + urate radical <-> monodehydroascorbate + urate  (cytosol)
   Evidence: PMID 8325534

16. HMR 6607
   H2O + urate radical <-> hydroxyl radical + urate  (cytosol)

17. Urate:Oxygen Oxidoreductase, EC 1.7.3.3
   H2O + O2 + urate <-> 5-hydroxyisourate + H2O2  (cytosol)

18. HMR_6610
   5-hydroxyisourate + H2O -> allantoin + CO2  (cytosol)
   Evidence: PMID 8248161, 11342423

19. HMR_6609, EC 3.5.2.5
   allantoin + H2O <-> allantoate + H+  (cytosol)
   Evidence: PMID 11342423, 8248161

20. HMR_6601, EC 3.5.3.4
   allantoate + H2O -> urea + ureidoglycolate  (cytosol)
   Genes: ALLC

21. 5-hydroxyisourate amidohydrolase, EC 3.5.2.17
   5-hydroxyisourate + H2O <-> 5-Hydroxy-2-oxo-4-ureido-2,5-dihydro-1H-imidazole-5-carboxylate  (cytosol)

22. RE2591C, EC 2.5.1.18
   urate -> H+ + urate radical  (cytosol)
   Evidence: PMID 8325534

23. HMR_4649, EC 1.17.3.2
   H2O + O2 + xanthine -> H2O2 + urate  (cytosol)
   Genes: XDH
   Evidence: PMID 16087479, 1643670, 16756494, 18600557, 8343533

24. HMR_4663, EC 2.4.2.1
   Pi + xanthosine <-> ribose-1-phosphate + xanthine  (cytosol)
   Genes: PNP or ENSMODG00000023306 or ENSMODG00000023824 or LOC100011206 or ENSMODG00000025343 or ENSMODG00000037707 or ENSMODG00000038369 or ENSMODG00000043005 or ENSMODG00000044465
   Evidence: PMID 2301, 37803

25. HMR_4651, EC 2.4.2.15, 2.4.2.1
   guanosine + Pi <-> guanine + ribose-1-phosphate  (cytosol)
   Genes: PNP or ENSMODG00000023306 or ENSMODG00000023824 or LOC100011206 or ENSMODG00000025343 or ENSMODG00000037707 or ENSMODG00000038369 or ENSMODG00000043005 or ENSMODG00000044465
   Evidence: PMID 2301, 37803

26. HMR_4452, EC 2.4.2.8
   GMP + PPi <-> guanine + PRPP  (cytosol)
   Genes: ENSMODG00000015247
   Evidence: PMID 15178494, 17081813, 7402756

27. HMR_4518, EC 3.5.4.3
   guanine + H2O -> NH3 + xanthine  (cytosol)
   Genes: GDA
   Evidence: PMID 10348987, 14342518, 16742482, 4821397, 4822729, 950009

28. HMR_4664, EC 2.4.2.22
   PRPP + xanthine -> PPi + xanthosine-5-phosphate  (cytosol)
   Genes: ENSMODG00000015247

29. HMR_4046, EC 6.3.5.2
   ATP + glutamine + H2O + xanthosine-5-phosphate -> AMP + glutamate + GMP + 2 H+ + PPi  (cytosol)
   Genes: GMPS
   Evidence: PMID 3436958, 6260205, 8089153

30. HMR_4020, EC 2.7.4.8
   ADP + GDP <-> ATP + GMP  (cytosol)
   Genes: GUK1 or ENSMODG00000023723
   Evidence: PMID 8663313

31. HMR_4419, EC 1.7.1.7
   GMP + H+ + NADPH -> IMP + NADP+ + NH3  (cytosol)
   Genes: GMPR2 or GMPR
   Evidence: PMID 12009299, 12669231

32. HMR_4038, EC 3.5.4.10
   FAICAR <-> H2O + IMP  (cytosol)
   Genes: ATIC
   Evidence: PMID 8567683, 9332377

33. HMR_4040, EC 1.1.1.205
   H2O + IMP + NAD+ -> H+ + NADH + xanthosine-5-phosphate  (cytosol)
   Genes: IMPDH2 or LOC100019123
   Evidence: PMID 4371273

34. HMR_4453, EC 6.3.4.1
   ATP + NH3 + xanthosine-5-phosphate -> AMP + GMP + H+ + PPi  (cytosol)
   Genes: GMPS
   Evidence: PMID 6260205, 6698284, 7559506, 7706277, 8089153

35. HMR_4449, EC 3.1.3.5
   GMP + H2O -> guanosine + Pi  (cytosol)
   Genes: NT5M or NT5C or ACP3 or ENSMODG00000014723 or ENSMODG00000018357 or NT5C1B or NT5C3A or NT5C1A or NT5E
   Evidence: PMID 10899995

36. HMR_4705, EC 3.1.3.5
   H2O + xanthosine-5-phosphate -> Pi + xanthosine  (cytosol)
   Genes: NT5M or NT5C or ACP3 or ENSMODG00000014723 or ENSMODG00000018357 or NT5C1B or NT5C3A or NT5C1A or NT5E
   Evidence: PMID 11690631, 17405878, 6284244, 7999131

37. HMR_4042, EC 6.3.4.4
   aspartate + GTP + IMP -> adenylosuccinate + GDP + 2 H+ + Pi  (cytosol)
   Genes: ADSS2 or ADSS1
   Evidence: PMID 1592113

38. HMR_4412, EC 4.3.2.2
   AMP + fumarate <-> adenylosuccinate  (cytosol)
   Genes: TNRC6B or ADSL
   Evidence: PMID 1872474

39. HMR_4417, EC 3.1.3.5
   H2O + IMP -> inosine + Pi  (cytosol)
   Genes: NT5M or NT5C or ACP3 or ENSMODG00000014723 or ENSMODG00000018357 or NT5C1B or NT5C3A or NT5C1A or NT5E
   Evidence: PMID 11690631, 7999131

40. Insosine Kinase, EC 2.7.1.73
   ATP + inosine -> ADP + H+ + IMP  (cytosol)

41. HMR_4603, EC 2.4.2.1, 2.4.2.4
   2-deoxy-D-ribose-1-phosphate + guanine <-> deoxyguanosine + Pi  (cytosol)
   Genes: TYMP or PNP or ENSMODG00000023306 or ENSMODG00000023824 or LOC100011206 or ENSMODG00000025343 or ENSMODG00000037707 or ENSMODG00000038369 or ENSMODG00000043005 or ENSMODG00000044465
   Evidence: PMID 2301, 37803

42. HMR_4600, EC 2.7.1.113
   ATP + deoxyguanosine -> ADP + dGMP + H+  (cytosol)
   Genes: DGUOK
   Evidence: PMID 15748706

43. HMR_4602, EC 3.1.3.5
   dGMP + H2O -> deoxyguanosine + Pi  (cytosol)
   Genes: NT5M or NT5C or ACP3 or ENSMODG00000014723 or ENSMODG00000018357 or NT5C1B or NT5C3A or NT5C1A or NT5E
   Evidence: PMID 11690631, 17405878, 6284244, 7999131

44. HMR_5353, EC 2.7.4.8
   ADP + dGDP <-> ATP + dGMP  (cytosol)
   Genes: GUK1 or ENSMODG00000023723
   Evidence: PMID 164875, 211390, 3024975, 4307347, 5552394

45. HMR_4085, EC 2.4.2.7
   AMP + PPi <-> adenine + PRPP  (cytosol)
   Genes: APRT
   Evidence: PMID 6778226, 692402

46. HMR_4695, EC 2.4.2.1, 2.4.2.4
   2-deoxy-D-ribose-1-phosphate + adenine <-> deoxyadenosine + Pi  (cytosol)
   Genes: TYMP or PNP or ENSMODG00000023306 or ENSMODG00000023824 or LOC100011206 or ENSMODG00000025343 or ENSMODG00000037707 or ENSMODG00000038369 or ENSMODG00000043005 or ENSMODG00000044465
   Evidence: PMID 2301, 37803

47. HMR_4694, EC 3.5.4.4
   deoxyadenosine + H2O -> deoxyinosine + NH3  (cytosol)
   Genes: ADA or ADA2
   Evidence: PMID 12381379, 4625871, 9388

48. HMR_4709, EC 2.4.2.1, 2.4.2.4
   2-deoxy-D-ribose-1-phosphate + hypoxanthine <-> deoxyinosine + Pi  (cytosol)
   Genes: TYMP or PNP or ENSMODG00000023306 or ENSMODG00000023824 or LOC100011206 or ENSMODG00000025343 or ENSMODG00000037707 or ENSMODG00000038369 or ENSMODG00000043005 or ENSMODG00000044465
   Evidence: PMID 2301, 37803

49. HMR_9797
   adenine + H2O -> hypoxanthine + NH3  (cytosol)

50. HMR_4520, EC 1.17.3.2
   H2O + hypoxanthine + O2 -> H2O2 + xanthine  (cytosol)
   Genes: XDH
   Evidence: PMID 11993848, 1643670, 3010873, 8343533

51. HMR_4406, EC 2.4.2.14
   glutamine + H2O + PRPP -> 5-phosphoribosylamine + glutamate + PPi  (cytosol)
   Genes: PPAT
   Evidence: PMID 447621, 8380692

52. HMR_4799, EC 6.3.4.13
   5-phosphoribosylamine + ATP + glycine -> ADP + GAR + H+ + Pi  (cytosol)
   Genes: GART or ENSMODG00000024616
   Evidence: PMID 8299947

53. Adenosine Kinase
   adenosine + GTP -> AMP + GDP + H+  (cytosol)
   Evidence: PMID 16816105, 17403938

54. Adenosine Kinase
   adenosine + dGTP -> AMP + dGDP + H+  (cytosol)
   Evidence: PMID 16816105, 17403938

55. HMR_4573, EC 2.7.1.40
   dGDP + H+ + PEP -> dGTP + pyruvate  (cytosol)
   Genes: PKM or PKLR
   Evidence: PMID 1009117, 7154942

56. HMR_4570, EC 2.7.4.6
   ADP + dGTP <-> ATP + dGDP  (cytosol)
   Genes: NME7 or NME5 or ENSMODG00000016134 or NME1 or NME4 or ENSMODG00000047650
   Evidence: PMID 11768308, 2546816, 2832402

57. HMR_4081, EC 3.1.3.5
   AMP + H2O -> adenosine + Pi  (extracellular)
   Genes: NT5M or NT5C or ACP3 or ENSMODG00000014723 or ENSMODG00000018357 or NT5C1B or NT5C3A or NT5C1A or NT5E
   Evidence: PMID 1550832

58. HMR_4482, EC 3.5.4.4
   adenosine + H2O -> inosine + NH3  (extracellular)
   Genes: ADA or ADA2
   Evidence: PMID 15016824

59. HMR_4082, EC 3.1.3.5
   AMP + H2O -> adenosine + Pi  (mitochondria)
   Genes: NT5M or NT5C or ACP3 or ENSMODG00000014723 or ENSMODG00000018357 or NT5C1B or NT5C3A or NT5C1A or NT5E
   Evidence: PMID 1550832

60. HMR_4022, EC 4.6.1.1, 4.6.1.2
   GTP -> cGMP + PPi  (cytosol)
   Genes: (GUCY1A1 and GUCY1B1) or ADCY8 or ADCY2 or ADCY10 or ADCY4 or ENSMODG00000005266 or NPR2 or GUCY2D or ADCY1 or ADCY7 or GUCY1A2 or ADCY3 or ADCY9 or GUCY2C or ADCY5 or ENSMODG00000031689
   Evidence: PMID 11952099

61. HMR_4048, EC 3.1.4.17, 3.1.4.35
   cGMP + H2O -> GMP + H+  (cytosol)
   Genes: PDE4B or PDE6G or LOC100012755 or PDE6C or PDE6B or PDE10A or PDE3B or PDE2A or PDE7A or PDE6A or PDE1A or PDE1C or PDE7B or PDE3A or PDE6H or PDE5A or PDE8A or PDE4D or PDE8B or PDE9A or PDE11A or ENSMODG00000044863 or PDE6D
   Evidence: PMID 14604994

62. HMR_4080, EC 3.5.4.17, 3.5.4.6
   AMP + H2O -> IMP + NH3  (cytosol)
   Genes: AMPD2 or AMPD1 or AMPD3
   Evidence: PMID 12482028, 7034783

63. HMR_4086, EC 2.4.2.7
   AMP + PPi <-> adenine + PRPP  (extracellular)
   Genes: APRT
   Evidence: PMID 6778226, 692402

64. HMR_4134, EC 3.6.1.5, 3.6.1.6, 3.6.1.42
   GDP + H2O -> GMP + H+ + Pi  (extracellular)
   Genes: ENTPD1 or ENTPD6 or ENTPD5 or ENTPD3 or ENSMODG00000016799 or ENSMODG00000017231 or ENTPD2 or CANT1
   Evidence: PMID 8529670

65. HMR_4450, EC 3.1.3.5
   GMP + H2O -> guanosine + Pi  (extracellular)
   Genes: NT5M or NT5C or ACP3 or ENSMODG00000014723 or ENSMODG00000018357 or NT5C1B or NT5C3A or NT5C1A or NT5E
   Evidence: PMID 10899995

66. HMR_4135, EC 2.7.4.8
   ADP + GDP <-> ATP + GMP  (mitochondria)
   Genes: GUK1 or ENSMODG00000023723
   Evidence: PMID 8663313

67. HMR_4451, EC 2.7.1.73
   ADP + GMP + H+ -> ATP + guanosine  (mitochondria)

68. HMR_4168, EC 3.6.1.19, 3.6.1.8
   GTP + H2O -> GMP + H+ + PPi  (cytosol)
   Genes: ITPA
   Evidence: PMID 11278832, 4310599

69. HMR_4171, EC 2.7.1.40
   GDP + H+ + PEP -> GTP + pyruvate  (cytosol)
   Genes: PKM or PKLR
   Evidence: PMID 1009117, 7154942

70. HMR_4290, EC 3.6.1.5
   H2O + ITP -> H+ + IDP + Pi  (extracellular)
   Genes: ENTPD1 or ENTPD3 or ENSMODG00000017231
   Evidence: PMID 15652174, 16752921, 17095758

71. HMR_4486, EC 2.7.1.1
   glucose + ITP -> glucose-6-phosphate + H+ + IDP  (cytosol)
   Genes: HK3 or HK1 or LOC100015984 or HK2
   Evidence: PMID 16906315, 7061426, 7150652, 8717435

72. HMR_4291, EC 2.7.4.6
   ADP + ITP <-> ATP + IDP  (cytosol)
   Genes: NME7 or NME5 or ENSMODG00000016134 or NME1 or NME4 or ENSMODG00000047650
   Evidence: PMID 11768308

73. HMR_4488, EC 2.7.1.1
   fructose + ITP -> fructose-6-phosphate + H+ + IDP  (cytosol)
   Genes: HK3 or HK1 or LOC100015984 or HK2
   Evidence: PMID 16906315, 7061426, 7150652, 8717435

74. HMR_4492, EC 2.7.1.1
   ITP + mannose -> H+ + IDP + mannose-6-phosphate  (cytosol)
   Genes: HK3 or HK1 or LOC100015984 or HK2
   Evidence: PMID 16906315, 7061426, 7150652, 8717435

75. HMR_4495, EC 2.7.1.1
   glucosamine + ITP -> glucosamine-6-phosphate + H+ + IDP  (cytosol)
   Genes: HK3 or HK1 or LOC100015984 or HK2
   Evidence: PMID 16906315, 7061426, 7150652, 8717435

76. HMR_4611, EC 1.17.4.1
   ATP + thioredoxin -> dATP + H2O + oxidized thioredoxin  (cytosol)
   Genes: ((ENSMODG00000014763 or ENSMODG00000040441) and RRM2B and RRM1 and ENSMODG00000047117) or ((ENSMODG00000014763 or ENSMODG00000040441) and RRM2B and RRM1 and ENSMODG00000049910)
   Evidence: PMID 6121703, 8074691

77. HMR_4487, EC 2.7.1.1
   dATP + glucose -> dADP + glucose-6-phosphate + H+  (cytosol)
   Genes: HK3 or HK1 or LOC100015984 or HK2
   Evidence: PMID 16906315, 7061426, 7150652, 8717435

78. HMR_4421, EC 2.7.1.40
   dADP + H+ + PEP -> dATP + pyruvate  (cytosol)
   Genes: PKM or PKLR
   Evidence: PMID 1009117, 7154942

79. HMR_4489, EC 2.7.1.1
   dATP + fructose -> dADP + fructose-6-phosphate + H+  (cytosol)
   Genes: HK3 or HK1 or LOC100015984 or HK2
   Evidence: PMID 16906315, 7061426, 7150652, 8717435

80. HMR_4480, EC 2.7.4.11, 2.7.4.3
   ADP + dADP <-> ATP + dAMP  (cytosol)
   Genes: AK4 or ACOX3 or ENSMODG00000003877 or ACAD8 or AK1 or ACADVL or ACAD9 or AK8 or AK7 or ENSMODG00000014235 or AK2 or AK9 or ACADM or AK6 or ENSMODG00000020113 or LOC100011389 or AK3
   Evidence: PMID 11768308

81. HMR_4632, EC 3.1.3.5
   dAMP + H2O -> deoxyadenosine + Pi  (cytosol)
   Genes: NT5M or NT5C or ACP3 or ENSMODG00000014723 or ENSMODG00000018357 or NT5C1B or NT5C3A or NT5C1A or NT5E
   Evidence: PMID 11690631, 17405878, 6284244, 7999131

82. HMR_4044, EC 2.7.4.6
   ADP + dATP <-> ATP + dADP  (cytosol)
   Genes: NME7 or NME5 or ENSMODG00000016134 or NME1 or NME4 or ENSMODG00000047650
   Evidence: PMID 11768308

83. HMR_4493, EC 2.7.1.1
   dATP + mannose -> dADP + H+ + mannose-6-phosphate  (cytosol)
   Genes: HK3 or HK1 or LOC100015984 or HK2
   Evidence: PMID 16906315, 7061426, 7150652, 8717435

84. HMR_4496, EC 2.7.1.1
   dATP + glucosamine -> dADP + glucosamine-6-phosphate + H+  (cytosol)
   Genes: HK3 or HK1 or LOC100015984 or HK2
   Evidence: PMID 16906315, 7061426, 7150652, 8717435

85. HMR_4612, EC 1.17.4.1
   ADP + thioredoxin -> dADP + H2O + oxidized thioredoxin  (cytosol)
   Genes: ((ENSMODG00000014763 or ENSMODG00000040441) and RRM2B and RRM1 and ENSMODG00000047117) or ((ENSMODG00000014763 or ENSMODG00000040441) and RRM2B and RRM1 and ENSMODG00000049910)
   Evidence: PMID 6121703, 8074691

86. HMR_4614, EC 1.17.4.1
   GTP + thioredoxin -> dGTP + H2O + oxidized thioredoxin  (cytosol)
   Genes: ((ENSMODG00000014763 or ENSMODG00000040441) and RRM2B and RRM1 and ENSMODG00000047117) or ((ENSMODG00000014763 or ENSMODG00000040441) and RRM2B and RRM1 and ENSMODG00000049910)
   Evidence: PMID 6121703, 8074691

87. HMR_4615, EC 1.17.4.1
   GDP + thioredoxin -> dGDP + H2O + oxidized thioredoxin  (cytosol)
   Genes: ((ENSMODG00000014763 or ENSMODG00000040441) and RRM2B and RRM1 and ENSMODG00000047117) or ((ENSMODG00000014763 or ENSMODG00000040441) and RRM2B and RRM1 and ENSMODG00000049910)
   Evidence: PMID 6121703, 8074691

88. HMR_4617, EC 1.17.4.1
   CTP + thioredoxin -> dCTP + H2O + oxidized thioredoxin  (cytosol)
   Genes: ((ENSMODG00000014763 or ENSMODG00000040441) and RRM2B and RRM1 and ENSMODG00000047117) or ((ENSMODG00000014763 or ENSMODG00000040441) and RRM2B and RRM1 and ENSMODG00000049910)
   Evidence: PMID 6121703, 8074691

89. HMR_4618, EC 1.17.4.1
   thioredoxin + UTP -> dUTP + H2O + oxidized thioredoxin  (cytosol)
   Genes: ((ENSMODG00000014763 or ENSMODG00000040441) and RRM2B and RRM1 and ENSMODG00000047117) or ((ENSMODG00000014763 or ENSMODG00000040441) and RRM2B and RRM1 and ENSMODG00000049910)
   Evidence: PMID 6121703, 8074691

90. HMR_4619, EC 1.17.4.1
   CDP + thioredoxin -> dCDP + H2O + oxidized thioredoxin  (cytosol)
   Genes: ((ENSMODG00000014763 or ENSMODG00000040441) and RRM2B and RRM1 and ENSMODG00000047117) or ((ENSMODG00000014763 or ENSMODG00000040441) and RRM2B and RRM1 and ENSMODG00000049910)
   Evidence: PMID 6121703, 8074691

91. HMR_4621, EC 1.17.4.1
   thioredoxin + UDP -> dUDP + H2O + oxidized thioredoxin  (cytosol)
   Genes: ((ENSMODG00000014763 or ENSMODG00000040441) and RRM2B and RRM1 and ENSMODG00000047117) or ((ENSMODG00000014763 or ENSMODG00000040441) and RRM2B and RRM1 and ENSMODG00000049910)
   Evidence: PMID 6121703, 8074691

92. HMR_4804, EC 4.1.1.21
   5-phosphoribosyl-4-carboxy-5-aminoimidazole + H+ <-> AIR + CO2  (cytosol)
   Genes: PAICS
   Evidence: PMID 4772278

93. HMR_4808, EC 6.3.5.3
   ATP + glutamine + H2O + N-formyl-GAR -> 5-phosphoribosylformylglycinamidine + ADP + glutamate + H+ + Pi  (cytosol)
   Genes: PFAS
   Evidence: PMID 6722784

94. HMR_4802, EC 6.3.3.1
   5-phosphoribosylformylglycinamidine + ATP -> ADP + AIR + 2 H+ + Pi  (cytosol)
   Genes: GART or ENSMODG00000024616
   Evidence: PMID 4084560

95. HMR_4810, EC 6.3.2.6
   5-phosphoribosyl-4-carboxy-5-aminoimidazole + aspartate + ATP -> ADP + H+ + Pi + SAICAR  (cytosol)
   Genes: PAICS
   Evidence: PMID 17224163

96. HMR_4812, EC 4.3.2.2
   AICAR + fumarate <-> SAICAR  (cytosol)
   Genes: TNRC6B or ADSL
   Evidence: PMID 1872474

97. HMR_4814, EC 2.1.2.3
   10-formyl-THF + AICAR <-> FAICAR + THF  (cytosol)
   Genes: ATIC
   Evidence: PMID 11381136

98. HMR_5301, EC 2.7.1.48
   GTP + uridine -> GDP + H+ + UMP  (cytosol)
   Genes: UCK2 or UCK1 or UCKL1

99. HMR_6603, EC 1.11.1.7
   H2O2 + urate <-> alloxan + 2 H+ + urea  (extracellular)
   Genes: PXDNL or PXDN or ENSMODG00000014744 or EPX
   Evidence: PMID 10600166

100. HMR_7144, EC 3.6.1.13, 3.6.1.53
   ADP-ribose + H2O -> AMP + 2 H+ + ribose-5-phosphate  (cytosol)
   Genes: ADPRM or TRPM2 or NUDT5 or NUDT9

101. HMR_8755, EC 1.17.3.2
   H2O + hypoxanthine + O2 -> H2O2 + xanthine  (peroxisome)
   Genes: XDH

102. HMR_4648, EC 1.17.1.4
   H2O + NAD+ + xanthine -> H+ + NADH + urate  (peroxisome)
   Genes: XDH
   Evidence: PMID 11246119, 12632927

103. HMR_4650, EC 1.17.3.2
   H2O + O2 + xanthine -> H2O2 + urate  (peroxisome)
   Genes: XDH
   Evidence: PMID 16087479, 1643670, 16756494, 18600557, 8343533

104. HMR_4016, EC 2.7.4.6
   ADP + GTP <-> ATP + GDP  (cytosol)
   Genes: NME7 or NME5 or ENSMODG00000016134 or NME1 or NME4 or ENSMODG00000047650
   Evidence: PMID 11768308

105. HMR_4018, EC 2.7.4.6
   ADP + GTP <-> ATP + GDP  (mitochondria)
   Genes: NME7 or NME5 or ENSMODG00000016134 or NME1 or NME4 or ENSMODG00000047650
   Evidence: PMID 11768308

106. HMR_4420, EC 2.7.4.6
   ADP + dATP -> ATP + dADP  (mitochondria)
   Genes: NME7 or NME5 or ENSMODG00000016134 or NME1 or NME4 or ENSMODG00000047650
   Evidence: PMID 11768308

107. HMR_4572, EC 2.7.4.6
   ADP + dGTP -> ATP + dGDP  (mitochondria)
   Genes: NME7 or NME5 or ENSMODG00000016134 or NME1 or NME4 or ENSMODG00000047650
   Evidence: PMID 11768308, 2546816, 2832402

108. 3'-Nucleotidase (AMP), Lysosomal, EC 3.1.3.2
   H2O + 3-Adenosine Monophosphate -> adenosine + Pi  (lysosome)
   Genes: ACP5 or ACP3 or ACP6 or ACP2

109. Peroxidase, EC 1.11.1.7
   H2O2 + urate <-> 2 H+ + urea + alloxan  (nucleus)
   Genes: LOC100012330
   Evidence: PMID 10600166